Organism: Coffea canephora
Source: MapMan bin assignment (PLAZA 5.0)

Genes assigned to this bin (2):
- Cc01_g09410
- Cc08_g13340

MapMan bin: Lipid metabolism > phytosterol biosynthesis > phytosterol C4-demethylation complex > methylsterol monooxygenase component SMO1
Identifier: 5.5.2.1
Parent bin: Lipid metabolism > phytosterol biosynthesis > phytosterol C4-demethylation complex
